# evm_27.TU.AmTr_v1.0_scaffold00002.671 targets (part 7 of 7)

Organism: Amborella trichopoda
Source: PlantRegMap
Method: promoter scan with the factor's binding motif, no further support

Genes with the motif in their promoter, continued:
evm_27.TU.AmTr_v1.0_scaffold00126.52 evm_27.TU.AmTr_v1.0_scaffold00126.64 evm_27.TU.AmTr_v1.0_scaffold00126.66 evm_27.TU.AmTr_v1.0_scaffold00126.9 evm_27.TU.AmTr_v1.0_scaffold00127.10 evm_27.TU.AmTr_v1.0_scaffold00127.25 evm_27.TU.AmTr_v1.0_scaffold00127.29 evm_27.TU.AmTr_v1.0_scaffold00127.9 evm_27.TU.AmTr_v1.0_scaffold00128.1 evm_27.TU.AmTr_v1.0_scaffold00128.10 evm_27.TU.AmTr_v1.0_scaffold00128.11 evm_27.TU.AmTr_v1.0_scaffold00128.12 evm_27.TU.AmTr_v1.0_scaffold00128.25 evm_27.TU.AmTr_v1.0_scaffold00128.32 evm_27.TU.AmTr_v1.0_scaffold00128.33 evm_27.TU.AmTr_v1.0_scaffold00128.34 evm_27.TU.AmTr_v1.0_scaffold00128.39 evm_27.TU.AmTr_v1.0_scaffold00129.102 evm_27.TU.AmTr_v1.0_scaffold00129.12 evm_27.TU.AmTr_v1.0_scaffold00129.13 evm_27.TU.AmTr_v1.0_scaffold00129.14 evm_27.TU.AmTr_v1.0_scaffold00129.2 evm_27.TU.AmTr_v1.0_scaffold00129.28 evm_27.TU.AmTr_v1.0_scaffold00129.29 evm_27.TU.AmTr_v1.0_scaffold00129.32
evm_27.TU.AmTr_v1.0_scaffold00129.4 evm_27.TU.AmTr_v1.0_scaffold00129.47 evm_27.TU.AmTr_v1.0_scaffold00129.60 evm_27.TU.AmTr_v1.0_scaffold00129.69 evm_27.TU.AmTr_v1.0_scaffold00129.76 evm_27.TU.AmTr_v1.0_scaffold00129.79 evm_27.TU.AmTr_v1.0_scaffold00129.80 evm_27.TU.AmTr_v1.0_scaffold00129.81 evm_27.TU.AmTr_v1.0_scaffold00129.83 evm_27.TU.AmTr_v1.0_scaffold00129.87 evm_27.TU.AmTr_v1.0_scaffold00129.89 evm_27.TU.AmTr_v1.0_scaffold00129.93 evm_27.TU.AmTr_v1.0_scaffold00129.98 evm_27.TU.AmTr_v1.0_scaffold00130.1 evm_27.TU.AmTr_v1.0_scaffold00130.12 evm_27.TU.AmTr_v1.0_scaffold00130.17 evm_27.TU.AmTr_v1.0_scaffold00130.20 evm_27.TU.AmTr_v1.0_scaffold00130.25 evm_27.TU.AmTr_v1.0_scaffold00130.26 evm_27.TU.AmTr_v1.0_scaffold00130.37 evm_27.TU.AmTr_v1.0_scaffold00130.41 evm_27.TU.AmTr_v1.0_scaffold00130.50 evm_27.TU.AmTr_v1.0_scaffold00130.59 evm_27.TU.AmTr_v1.0_scaffold00131.11 evm_27.TU.AmTr_v1.0_scaffold00131.12
evm_27.TU.AmTr_v1.0_scaffold00131.14 evm_27.TU.AmTr_v1.0_scaffold00131.18 evm_27.TU.AmTr_v1.0_scaffold00131.19 evm_27.TU.AmTr_v1.0_scaffold00131.23 evm_27.TU.AmTr_v1.0_scaffold00131.26 evm_27.TU.AmTr_v1.0_scaffold00131.29 evm_27.TU.AmTr_v1.0_scaffold00131.40 evm_27.TU.AmTr_v1.0_scaffold00131.46 evm_27.TU.AmTr_v1.0_scaffold00131.47 evm_27.TU.AmTr_v1.0_scaffold00131.5 evm_27.TU.AmTr_v1.0_scaffold00131.54 evm_27.TU.AmTr_v1.0_scaffold00131.62 evm_27.TU.AmTr_v1.0_scaffold00131.63 evm_27.TU.AmTr_v1.0_scaffold00131.64 evm_27.TU.AmTr_v1.0_scaffold00131.66 evm_27.TU.AmTr_v1.0_scaffold00131.71 evm_27.TU.AmTr_v1.0_scaffold00131.74 evm_27.TU.AmTr_v1.0_scaffold00131.85 evm_27.TU.AmTr_v1.0_scaffold00132.1 evm_27.TU.AmTr_v1.0_scaffold00132.27 evm_27.TU.AmTr_v1.0_scaffold00132.8 evm_27.TU.AmTr_v1.0_scaffold00133.17 evm_27.TU.AmTr_v1.0_scaffold00133.22 evm_27.TU.AmTr_v1.0_scaffold00133.26 evm_27.TU.AmTr_v1.0_scaffold00133.31
evm_27.TU.AmTr_v1.0_scaffold00133.32 evm_27.TU.AmTr_v1.0_scaffold00133.35 evm_27.TU.AmTr_v1.0_scaffold00133.43 evm_27.TU.AmTr_v1.0_scaffold00133.46 evm_27.TU.AmTr_v1.0_scaffold00133.48 evm_27.TU.AmTr_v1.0_scaffold00133.54 evm_27.TU.AmTr_v1.0_scaffold00133.55 evm_27.TU.AmTr_v1.0_scaffold00133.57 evm_27.TU.AmTr_v1.0_scaffold00133.61 evm_27.TU.AmTr_v1.0_scaffold00134.23 evm_27.TU.AmTr_v1.0_scaffold00135.10 evm_27.TU.AmTr_v1.0_scaffold00135.12 evm_27.TU.AmTr_v1.0_scaffold00135.18 evm_27.TU.AmTr_v1.0_scaffold00135.22 evm_27.TU.AmTr_v1.0_scaffold00135.29 evm_27.TU.AmTr_v1.0_scaffold00135.34 evm_27.TU.AmTr_v1.0_scaffold00135.41 evm_27.TU.AmTr_v1.0_scaffold00135.44 evm_27.TU.AmTr_v1.0_scaffold00135.47 evm_27.TU.AmTr_v1.0_scaffold00135.48 evm_27.TU.AmTr_v1.0_scaffold00135.60 evm_27.TU.AmTr_v1.0_scaffold00135.64 evm_27.TU.AmTr_v1.0_scaffold00135.68 evm_27.TU.AmTr_v1.0_scaffold00136.1 evm_27.TU.AmTr_v1.0_scaffold00136.19
evm_27.TU.AmTr_v1.0_scaffold00136.41 evm_27.TU.AmTr_v1.0_scaffold00136.43 evm_27.TU.AmTr_v1.0_scaffold00136.44 evm_27.TU.AmTr_v1.0_scaffold00136.47 evm_27.TU.AmTr_v1.0_scaffold00136.50 evm_27.TU.AmTr_v1.0_scaffold00136.63 evm_27.TU.AmTr_v1.0_scaffold00136.9 evm_27.TU.AmTr_v1.0_scaffold00137.17 evm_27.TU.AmTr_v1.0_scaffold00137.18 evm_27.TU.AmTr_v1.0_scaffold00137.19 evm_27.TU.AmTr_v1.0_scaffold00137.20 evm_27.TU.AmTr_v1.0_scaffold00137.24 evm_27.TU.AmTr_v1.0_scaffold00137.29 evm_27.TU.AmTr_v1.0_scaffold00137.34 evm_27.TU.AmTr_v1.0_scaffold00137.43 evm_27.TU.AmTr_v1.0_scaffold00137.46 evm_27.TU.AmTr_v1.0_scaffold00137.52 evm_27.TU.AmTr_v1.0_scaffold00137.54 evm_27.TU.AmTr_v1.0_scaffold00138.15 evm_27.TU.AmTr_v1.0_scaffold00138.18 evm_27.TU.AmTr_v1.0_scaffold00138.22 evm_27.TU.AmTr_v1.0_scaffold00138.24 evm_27.TU.AmTr_v1.0_scaffold00138.39 evm_27.TU.AmTr_v1.0_scaffold00138.49 evm_27.TU.AmTr_v1.0_scaffold00138.6
evm_27.TU.AmTr_v1.0_scaffold00138.9 evm_27.TU.AmTr_v1.0_scaffold00140.12 evm_27.TU.AmTr_v1.0_scaffold00140.13 evm_27.TU.AmTr_v1.0_scaffold00140.23 evm_27.TU.AmTr_v1.0_scaffold00140.24 evm_27.TU.AmTr_v1.0_scaffold00140.26 evm_27.TU.AmTr_v1.0_scaffold00140.27 evm_27.TU.AmTr_v1.0_scaffold00140.3 evm_27.TU.AmTr_v1.0_scaffold00140.34 evm_27.TU.AmTr_v1.0_scaffold00140.39 evm_27.TU.AmTr_v1.0_scaffold00140.40 evm_27.TU.AmTr_v1.0_scaffold00140.42 evm_27.TU.AmTr_v1.0_scaffold00140.43 evm_27.TU.AmTr_v1.0_scaffold00140.47 evm_27.TU.AmTr_v1.0_scaffold00140.5 evm_27.TU.AmTr_v1.0_scaffold00140.51 evm_27.TU.AmTr_v1.0_scaffold00140.52 evm_27.TU.AmTr_v1.0_scaffold00140.53 evm_27.TU.AmTr_v1.0_scaffold00141.10 evm_27.TU.AmTr_v1.0_scaffold00141.11 evm_27.TU.AmTr_v1.0_scaffold00141.12 evm_27.TU.AmTr_v1.0_scaffold00141.21 evm_27.TU.AmTr_v1.0_scaffold00141.27 evm_27.TU.AmTr_v1.0_scaffold00141.5 evm_27.TU.AmTr_v1.0_scaffold00142.14
evm_27.TU.AmTr_v1.0_scaffold00142.21 evm_27.TU.AmTr_v1.0_scaffold00142.3 evm_27.TU.AmTr_v1.0_scaffold00142.31 evm_27.TU.AmTr_v1.0_scaffold00142.35 evm_27.TU.AmTr_v1.0_scaffold00142.37 evm_27.TU.AmTr_v1.0_scaffold00142.44 evm_27.TU.AmTr_v1.0_scaffold00142.58 evm_27.TU.AmTr_v1.0_scaffold00142.59 evm_27.TU.AmTr_v1.0_scaffold00142.62 evm_27.TU.AmTr_v1.0_scaffold00142.65 evm_27.TU.AmTr_v1.0_scaffold00142.69 evm_27.TU.AmTr_v1.0_scaffold00142.75 evm_27.TU.AmTr_v1.0_scaffold00143.10 evm_27.TU.AmTr_v1.0_scaffold00143.16 evm_27.TU.AmTr_v1.0_scaffold00143.17 evm_27.TU.AmTr_v1.0_scaffold00143.18 evm_27.TU.AmTr_v1.0_scaffold00143.20 evm_27.TU.AmTr_v1.0_scaffold00143.28 evm_27.TU.AmTr_v1.0_scaffold00143.3 evm_27.TU.AmTr_v1.0_scaffold00143.6 evm_27.TU.AmTr_v1.0_scaffold00143.8 evm_27.TU.AmTr_v1.0_scaffold00144.14 evm_27.TU.AmTr_v1.0_scaffold00144.24 evm_27.TU.AmTr_v1.0_scaffold00144.29 evm_27.TU.AmTr_v1.0_scaffold00144.30
evm_27.TU.AmTr_v1.0_scaffold00144.31 evm_27.TU.AmTr_v1.0_scaffold00144.37 evm_27.TU.AmTr_v1.0_scaffold00144.47 evm_27.TU.AmTr_v1.0_scaffold00144.52 evm_27.TU.AmTr_v1.0_scaffold00144.7 evm_27.TU.AmTr_v1.0_scaffold00145.1 evm_27.TU.AmTr_v1.0_scaffold00145.26 evm_27.TU.AmTr_v1.0_scaffold00145.29 evm_27.TU.AmTr_v1.0_scaffold00145.6 evm_27.TU.AmTr_v1.0_scaffold00145.7 evm_27.TU.AmTr_v1.0_scaffold00146.13 evm_27.TU.AmTr_v1.0_scaffold00146.14 evm_27.TU.AmTr_v1.0_scaffold00146.19 evm_27.TU.AmTr_v1.0_scaffold00146.22 evm_27.TU.AmTr_v1.0_scaffold00146.28 evm_27.TU.AmTr_v1.0_scaffold00146.3 evm_27.TU.AmTr_v1.0_scaffold00146.41 evm_27.TU.AmTr_v1.0_scaffold00146.43 evm_27.TU.AmTr_v1.0_scaffold00146.6 evm_27.TU.AmTr_v1.0_scaffold00147.17 evm_27.TU.AmTr_v1.0_scaffold00147.22 evm_27.TU.AmTr_v1.0_scaffold00147.24 evm_27.TU.AmTr_v1.0_scaffold00147.26 evm_27.TU.AmTr_v1.0_scaffold00147.28 evm_27.TU.AmTr_v1.0_scaffold00147.32
evm_27.TU.AmTr_v1.0_scaffold00147.33 evm_27.TU.AmTr_v1.0_scaffold00147.4 evm_27.TU.AmTr_v1.0_scaffold00147.47 evm_27.TU.AmTr_v1.0_scaffold00147.57 evm_27.TU.AmTr_v1.0_scaffold00147.59 evm_27.TU.AmTr_v1.0_scaffold00147.8 evm_27.TU.AmTr_v1.0_scaffold00148.10 evm_27.TU.AmTr_v1.0_scaffold00148.13 evm_27.TU.AmTr_v1.0_scaffold00148.14 evm_27.TU.AmTr_v1.0_scaffold00148.17 evm_27.TU.AmTr_v1.0_scaffold00148.20 evm_27.TU.AmTr_v1.0_scaffold00148.25 evm_27.TU.AmTr_v1.0_scaffold00148.3 evm_27.TU.AmTr_v1.0_scaffold00148.34 evm_27.TU.AmTr_v1.0_scaffold00148.37 evm_27.TU.AmTr_v1.0_scaffold00148.41 evm_27.TU.AmTr_v1.0_scaffold00148.45 evm_27.TU.AmTr_v1.0_scaffold00148.57 evm_27.TU.AmTr_v1.0_scaffold00148.60 evm_27.TU.AmTr_v1.0_scaffold00148.71 evm_27.TU.AmTr_v1.0_scaffold00149.22 evm_27.TU.AmTr_v1.0_scaffold00149.34 evm_27.TU.AmTr_v1.0_scaffold00149.35 evm_27.TU.AmTr_v1.0_scaffold00149.53 evm_27.TU.AmTr_v1.0_scaffold00149.56
evm_27.TU.AmTr_v1.0_scaffold00149.66 evm_27.TU.AmTr_v1.0_scaffold00150.7 evm_27.TU.AmTr_v1.0_scaffold00150.8 evm_27.TU.AmTr_v1.0_scaffold00151.1 evm_27.TU.AmTr_v1.0_scaffold00151.12 evm_27.TU.AmTr_v1.0_scaffold00151.9 evm_27.TU.AmTr_v1.0_scaffold00152.1 evm_27.TU.AmTr_v1.0_scaffold00152.14 evm_27.TU.AmTr_v1.0_scaffold00152.16 evm_27.TU.AmTr_v1.0_scaffold00152.19 evm_27.TU.AmTr_v1.0_scaffold00152.21 evm_27.TU.AmTr_v1.0_scaffold00152.5 evm_27.TU.AmTr_v1.0_scaffold00152.9 evm_27.TU.AmTr_v1.0_scaffold00153.12 evm_27.TU.AmTr_v1.0_scaffold00153.14 evm_27.TU.AmTr_v1.0_scaffold00153.15 evm_27.TU.AmTr_v1.0_scaffold00153.16 evm_27.TU.AmTr_v1.0_scaffold00153.48 evm_27.TU.AmTr_v1.0_scaffold00153.49 evm_27.TU.AmTr_v1.0_scaffold00153.50 evm_27.TU.AmTr_v1.0_scaffold00153.58 evm_27.TU.AmTr_v1.0_scaffold00153.8 evm_27.TU.AmTr_v1.0_scaffold00154.15 evm_27.TU.AmTr_v1.0_scaffold00154.16 evm_27.TU.AmTr_v1.0_scaffold00154.2
evm_27.TU.AmTr_v1.0_scaffold00154.31 evm_27.TU.AmTr_v1.0_scaffold00154.38 evm_27.TU.AmTr_v1.0_scaffold00154.39 evm_27.TU.AmTr_v1.0_scaffold00154.4 evm_27.TU.AmTr_v1.0_scaffold00154.43 evm_27.TU.AmTr_v1.0_scaffold00154.58 evm_27.TU.AmTr_v1.0_scaffold00154.65 evm_27.TU.AmTr_v1.0_scaffold00155.21 evm_27.TU.AmTr_v1.0_scaffold00155.49 evm_27.TU.AmTr_v1.0_scaffold00155.50 evm_27.TU.AmTr_v1.0_scaffold00155.58 evm_27.TU.AmTr_v1.0_scaffold00155.61 evm_27.TU.AmTr_v1.0_scaffold00155.64 evm_27.TU.AmTr_v1.0_scaffold00155.65 evm_27.TU.AmTr_v1.0_scaffold00156.11 evm_27.TU.AmTr_v1.0_scaffold00156.26 evm_27.TU.AmTr_v1.0_scaffold00156.27 evm_27.TU.AmTr_v1.0_scaffold00156.41 evm_27.TU.AmTr_v1.0_scaffold00156.42 evm_27.TU.AmTr_v1.0_scaffold00156.8 evm_27.TU.AmTr_v1.0_scaffold00157.1 evm_27.TU.AmTr_v1.0_scaffold00157.10 evm_27.TU.AmTr_v1.0_scaffold00157.16 evm_27.TU.AmTr_v1.0_scaffold00157.18 evm_27.TU.AmTr_v1.0_scaffold00157.28
evm_27.TU.AmTr_v1.0_scaffold00157.30 evm_27.TU.AmTr_v1.0_scaffold00157.31 evm_27.TU.AmTr_v1.0_scaffold00157.38 evm_27.TU.AmTr_v1.0_scaffold00157.42 evm_27.TU.AmTr_v1.0_scaffold00157.47 evm_27.TU.AmTr_v1.0_scaffold00157.48 evm_27.TU.AmTr_v1.0_scaffold00158.11 evm_27.TU.AmTr_v1.0_scaffold00158.16 evm_27.TU.AmTr_v1.0_scaffold00158.19 evm_27.TU.AmTr_v1.0_scaffold00158.5 evm_27.TU.AmTr_v1.0_scaffold00158.8 evm_27.TU.AmTr_v1.0_scaffold00159.1 evm_27.TU.AmTr_v1.0_scaffold00159.14 evm_27.TU.AmTr_v1.0_scaffold00159.33 evm_27.TU.AmTr_v1.0_scaffold00160.28 evm_27.TU.AmTr_v1.0_scaffold00160.29 evm_27.TU.AmTr_v1.0_scaffold00160.5 evm_27.TU.AmTr_v1.0_scaffold00160.7 evm_27.TU.AmTr_v1.0_scaffold00161.2 evm_27.TU.AmTr_v1.0_scaffold00162.11 evm_27.TU.AmTr_v1.0_scaffold00162.12 evm_27.TU.AmTr_v1.0_scaffold00162.16 evm_27.TU.AmTr_v1.0_scaffold00162.18 evm_27.TU.AmTr_v1.0_scaffold00162.2 evm_27.TU.AmTr_v1.0_scaffold00162.27
evm_27.TU.AmTr_v1.0_scaffold00162.29 evm_27.TU.AmTr_v1.0_scaffold00162.31 evm_27.TU.AmTr_v1.0_scaffold00162.38 evm_27.TU.AmTr_v1.0_scaffold00162.4 evm_27.TU.AmTr_v1.0_scaffold00162.5 evm_27.TU.AmTr_v1.0_scaffold00162.7 evm_27.TU.AmTr_v1.0_scaffold00163.12 evm_27.TU.AmTr_v1.0_scaffold00163.15 evm_27.TU.AmTr_v1.0_scaffold00163.17 evm_27.TU.AmTr_v1.0_scaffold00163.20 evm_27.TU.AmTr_v1.0_scaffold00163.25 evm_27.TU.AmTr_v1.0_scaffold00163.31 evm_27.TU.AmTr_v1.0_scaffold00163.6 evm_27.TU.AmTr_v1.0_scaffold00163.9 evm_27.TU.AmTr_v1.0_scaffold00164.1 evm_27.TU.AmTr_v1.0_scaffold00164.18 evm_27.TU.AmTr_v1.0_scaffold00164.21 evm_27.TU.AmTr_v1.0_scaffold00164.23 evm_27.TU.AmTr_v1.0_scaffold00164.36 evm_27.TU.AmTr_v1.0_scaffold00164.4 evm_27.TU.AmTr_v1.0_scaffold00165.14 evm_27.TU.AmTr_v1.0_scaffold00165.17 evm_27.TU.AmTr_v1.0_scaffold00165.21 evm_27.TU.AmTr_v1.0_scaffold00165.32 evm_27.TU.AmTr_v1.0_scaffold00165.39
evm_27.TU.AmTr_v1.0_scaffold00165.41 evm_27.TU.AmTr_v1.0_scaffold00165.45 evm_27.TU.AmTr_v1.0_scaffold00165.48 evm_27.TU.AmTr_v1.0_scaffold00165.5 evm_27.TU.AmTr_v1.0_scaffold00165.50 evm_27.TU.AmTr_v1.0_scaffold00165.7 evm_27.TU.AmTr_v1.0_scaffold00166.16 evm_27.TU.AmTr_v1.0_scaffold00166.22 evm_27.TU.AmTr_v1.0_scaffold00166.25 evm_27.TU.AmTr_v1.0_scaffold00166.27 evm_27.TU.AmTr_v1.0_scaffold00166.32 evm_27.TU.AmTr_v1.0_scaffold00166.41 evm_27.TU.AmTr_v1.0_scaffold00166.43 evm_27.TU.AmTr_v1.0_scaffold00166.44 evm_27.TU.AmTr_v1.0_scaffold00166.45 evm_27.TU.AmTr_v1.0_scaffold00167.21 evm_27.TU.AmTr_v1.0_scaffold00167.24 evm_27.TU.AmTr_v1.0_scaffold00167.27 evm_27.TU.AmTr_v1.0_scaffold00167.28 evm_27.TU.AmTr_v1.0_scaffold00167.30 evm_27.TU.AmTr_v1.0_scaffold00167.6 evm_27.TU.AmTr_v1.0_scaffold00167.8 evm_27.TU.AmTr_v1.0_scaffold00168.1 evm_27.TU.AmTr_v1.0_scaffold00168.16 evm_27.TU.AmTr_v1.0_scaffold00168.19
evm_27.TU.AmTr_v1.0_scaffold00168.26 evm_27.TU.AmTr_v1.0_scaffold00168.28 evm_27.TU.AmTr_v1.0_scaffold00169.10 evm_27.TU.AmTr_v1.0_scaffold00169.15 evm_27.TU.AmTr_v1.0_scaffold00169.19 evm_27.TU.AmTr_v1.0_scaffold00169.2 evm_27.TU.AmTr_v1.0_scaffold00169.27 evm_27.TU.AmTr_v1.0_scaffold00169.28 evm_27.TU.AmTr_v1.0_scaffold00169.29 evm_27.TU.AmTr_v1.0_scaffold00169.34 evm_27.TU.AmTr_v1.0_scaffold00169.38 evm_27.TU.AmTr_v1.0_scaffold00169.39 evm_27.TU.AmTr_v1.0_scaffold00169.4 evm_27.TU.AmTr_v1.0_scaffold00169.42 evm_27.TU.AmTr_v1.0_scaffold00169.44 evm_27.TU.AmTr_v1.0_scaffold00169.45 evm_27.TU.AmTr_v1.0_scaffold00170.10 evm_27.TU.AmTr_v1.0_scaffold00170.13 evm_27.TU.AmTr_v1.0_scaffold00170.15 evm_27.TU.AmTr_v1.0_scaffold00170.16 evm_27.TU.AmTr_v1.0_scaffold00170.19 evm_27.TU.AmTr_v1.0_scaffold00170.2 evm_27.TU.AmTr_v1.0_scaffold00170.26 evm_27.TU.AmTr_v1.0_scaffold00170.4 evm_27.TU.AmTr_v1.0_scaffold00170.9
evm_27.TU.AmTr_v1.0_scaffold00171.11 evm_27.TU.AmTr_v1.0_scaffold00171.19 evm_27.TU.AmTr_v1.0_scaffold00171.20 evm_27.TU.AmTr_v1.0_scaffold00171.22 evm_27.TU.AmTr_v1.0_scaffold00171.23 evm_27.TU.AmTr_v1.0_scaffold00171.31 evm_27.TU.AmTr_v1.0_scaffold00171.33 evm_27.TU.AmTr_v1.0_scaffold00171.36 evm_27.TU.AmTr_v1.0_scaffold00171.38 evm_27.TU.AmTr_v1.0_scaffold00171.39 evm_27.TU.AmTr_v1.0_scaffold00171.40 evm_27.TU.AmTr_v1.0_scaffold00171.41 evm_27.TU.AmTr_v1.0_scaffold00173.11 evm_27.TU.AmTr_v1.0_scaffold00173.7 evm_27.TU.AmTr_v1.0_scaffold00174.1 evm_27.TU.AmTr_v1.0_scaffold00174.12 evm_27.TU.AmTr_v1.0_scaffold00174.13 evm_27.TU.AmTr_v1.0_scaffold00174.17 evm_27.TU.AmTr_v1.0_scaffold00174.19 evm_27.TU.AmTr_v1.0_scaffold00174.9 evm_27.TU.AmTr_v1.0_scaffold00175.14 evm_27.TU.AmTr_v1.0_scaffold00175.17 evm_27.TU.AmTr_v1.0_scaffold00175.18 evm_27.TU.AmTr_v1.0_scaffold00175.2 evm_27.TU.AmTr_v1.0_scaffold00175.24
evm_27.TU.AmTr_v1.0_scaffold00175.29 evm_27.TU.AmTr_v1.0_scaffold00175.30 evm_27.TU.AmTr_v1.0_scaffold00175.6 evm_27.TU.AmTr_v1.0_scaffold00175.7 evm_27.TU.AmTr_v1.0_scaffold00176.1 evm_27.TU.AmTr_v1.0_scaffold00176.12 evm_27.TU.AmTr_v1.0_scaffold00176.15 evm_27.TU.AmTr_v1.0_scaffold00176.21 evm_27.TU.AmTr_v1.0_scaffold00176.23 evm_27.TU.AmTr_v1.0_scaffold00176.28 evm_27.TU.AmTr_v1.0_scaffold00176.31 evm_27.TU.AmTr_v1.0_scaffold00176.32 evm_27.TU.AmTr_v1.0_scaffold00177.12 evm_27.TU.AmTr_v1.0_scaffold00177.14 evm_27.TU.AmTr_v1.0_scaffold00177.15 evm_27.TU.AmTr_v1.0_scaffold00177.16 evm_27.TU.AmTr_v1.0_scaffold00177.22 evm_27.TU.AmTr_v1.0_scaffold00177.35 evm_27.TU.AmTr_v1.0_scaffold00177.9 evm_27.TU.AmTr_v1.0_scaffold00178.1 evm_27.TU.AmTr_v1.0_scaffold00178.3 evm_27.TU.AmTr_v1.0_scaffold00178.7 evm_27.TU.AmTr_v1.0_scaffold00179.3 evm_27.TU.AmTr_v1.0_scaffold00180.18 evm_27.TU.AmTr_v1.0_scaffold00180.6
evm_27.TU.AmTr_v1.0_scaffold00180.7 evm_27.TU.AmTr_v1.0_scaffold00181.19 evm_27.TU.AmTr_v1.0_scaffold00181.23 evm_27.TU.AmTr_v1.0_scaffold00181.28 evm_27.TU.AmTr_v1.0_scaffold00181.30 evm_27.TU.AmTr_v1.0_scaffold00181.36 evm_27.TU.AmTr_v1.0_scaffold00182.12 evm_27.TU.AmTr_v1.0_scaffold00182.18 evm_27.TU.AmTr_v1.0_scaffold00182.20 evm_27.TU.AmTr_v1.0_scaffold00182.33 evm_27.TU.AmTr_v1.0_scaffold00182.7 evm_27.TU.AmTr_v1.0_scaffold00183.17 evm_27.TU.AmTr_v1.0_scaffold00183.24 evm_27.TU.AmTr_v1.0_scaffold00183.5 evm_27.TU.AmTr_v1.0_scaffold00183.8 evm_27.TU.AmTr_v1.0_scaffold00184.3 evm_27.TU.AmTr_v1.0_scaffold00184.6 evm_27.TU.AmTr_v1.0_scaffold00185.10 evm_27.TU.AmTr_v1.0_scaffold00185.15 evm_27.TU.AmTr_v1.0_scaffold00185.22 evm_27.TU.AmTr_v1.0_scaffold00186.13 evm_27.TU.AmTr_v1.0_scaffold00188.1 evm_27.TU.AmTr_v1.0_scaffold00188.2 evm_27.TU.AmTr_v1.0_scaffold00188.7 evm_27.TU.AmTr_v1.0_scaffold00188.9
evm_27.TU.AmTr_v1.0_scaffold00189.2 evm_27.TU.AmTr_v1.0_scaffold00189.5 evm_27.TU.AmTr_v1.0_scaffold00190.11 evm_27.TU.AmTr_v1.0_scaffold00190.4 evm_27.TU.AmTr_v1.0_scaffold00190.7 evm_27.TU.AmTr_v1.0_scaffold00190.9 evm_27.TU.AmTr_v1.0_scaffold00191.2 evm_27.TU.AmTr_v1.0_scaffold00192.2 evm_27.TU.AmTr_v1.0_scaffold00192.4 evm_27.TU.AmTr_v1.0_scaffold00192.6 evm_27.TU.AmTr_v1.0_scaffold00193.11 evm_27.TU.AmTr_v1.0_scaffold00193.14 evm_27.TU.AmTr_v1.0_scaffold00193.15 evm_27.TU.AmTr_v1.0_scaffold00193.8 evm_27.TU.AmTr_v1.0_scaffold00195.1 evm_27.TU.AmTr_v1.0_scaffold00197.1 evm_27.TU.AmTr_v1.0_scaffold00197.10 evm_27.TU.AmTr_v1.0_scaffold00197.14 evm_27.TU.AmTr_v1.0_scaffold00197.21 evm_27.TU.AmTr_v1.0_scaffold00197.5 evm_27.TU.AmTr_v1.0_scaffold00197.8 evm_27.TU.AmTr_v1.0_scaffold00197.9 evm_27.TU.AmTr_v1.0_scaffold00198.2 evm_27.TU.AmTr_v1.0_scaffold00198.5 evm_27.TU.AmTr_v1.0_scaffold00198.8
evm_27.TU.AmTr_v1.0_scaffold00199.9 evm_27.TU.AmTr_v1.0_scaffold00200.1 evm_27.TU.AmTr_v1.0_scaffold00200.14 evm_27.TU.AmTr_v1.0_scaffold00200.9 evm_27.TU.AmTr_v1.0_scaffold00201.4 evm_27.TU.AmTr_v1.0_scaffold00202.1 evm_27.TU.AmTr_v1.0_scaffold00202.3 evm_27.TU.AmTr_v1.0_scaffold00203.11 evm_27.TU.AmTr_v1.0_scaffold00203.4 evm_27.TU.AmTr_v1.0_scaffold00203.7 evm_27.TU.AmTr_v1.0_scaffold00204.4 evm_27.TU.AmTr_v1.0_scaffold00204.6 evm_27.TU.AmTr_v1.0_scaffold00204.7 evm_27.TU.AmTr_v1.0_scaffold00204.9 evm_27.TU.AmTr_v1.0_scaffold00206.8 evm_27.TU.AmTr_v1.0_scaffold00209.4 evm_27.TU.AmTr_v1.0_scaffold00209.7 evm_27.TU.AmTr_v1.0_scaffold00209.9 evm_27.TU.AmTr_v1.0_scaffold00210.1 evm_27.TU.AmTr_v1.0_scaffold00210.6 evm_27.TU.AmTr_v1.0_scaffold00210.7 evm_27.TU.AmTr_v1.0_scaffold00211.1 evm_27.TU.AmTr_v1.0_scaffold00213.1 evm_27.TU.AmTr_v1.0_scaffold00213.13 evm_27.TU.AmTr_v1.0_scaffold00213.5
evm_27.TU.AmTr_v1.0_scaffold00213.7 evm_27.TU.AmTr_v1.0_scaffold00213.8 evm_27.TU.AmTr_v1.0_scaffold00214.2 evm_27.TU.AmTr_v1.0_scaffold00215.2 evm_27.TU.AmTr_v1.0_scaffold00215.8 evm_27.TU.AmTr_v1.0_scaffold00216.1 evm_27.TU.AmTr_v1.0_scaffold00216.2 evm_27.TU.AmTr_v1.0_scaffold00216.6 evm_27.TU.AmTr_v1.0_scaffold00217.4 evm_27.TU.AmTr_v1.0_scaffold00217.9 evm_27.TU.AmTr_v1.0_scaffold00218.4 evm_27.TU.AmTr_v1.0_scaffold00218.8 evm_27.TU.AmTr_v1.0_scaffold00220.1 evm_27.TU.AmTr_v1.0_scaffold00220.2 evm_27.TU.AmTr_v1.0_scaffold00221.3 evm_27.TU.AmTr_v1.0_scaffold00221.4 evm_27.TU.AmTr_v1.0_scaffold00221.7 evm_27.TU.AmTr_v1.0_scaffold00223.1 evm_27.TU.AmTr_v1.0_scaffold00223.4 evm_27.TU.AmTr_v1.0_scaffold00224.5 evm_27.TU.AmTr_v1.0_scaffold00226.10 evm_27.TU.AmTr_v1.0_scaffold00226.13 evm_27.TU.AmTr_v1.0_scaffold00226.4 evm_27.TU.AmTr_v1.0_scaffold00226.6 evm_27.TU.AmTr_v1.0_scaffold00226.8
evm_27.TU.AmTr_v1.0_scaffold00232.3 evm_27.TU.AmTr_v1.0_scaffold00234.2 evm_27.TU.AmTr_v1.0_scaffold00235.1 evm_27.TU.AmTr_v1.0_scaffold00236.1 evm_27.TU.AmTr_v1.0_scaffold00236.3 evm_27.TU.AmTr_v1.0_scaffold00236.6 evm_27.TU.AmTr_v1.0_scaffold00238.1 evm_27.TU.AmTr_v1.0_scaffold00238.2 evm_27.TU.AmTr_v1.0_scaffold00239.4 evm_27.TU.AmTr_v1.0_scaffold00245.1 evm_27.TU.AmTr_v1.0_scaffold00247.4 evm_27.TU.AmTr_v1.0_scaffold00252.2 evm_27.TU.AmTr_v1.0_scaffold00254.1 evm_27.TU.AmTr_v1.0_scaffold00256.2 evm_27.TU.AmTr_v1.0_scaffold00260.3 evm_27.TU.AmTr_v1.0_scaffold00263.2 evm_27.TU.AmTr_v1.0_scaffold00264.2 evm_27.TU.AmTr_v1.0_scaffold00264.3 evm_27.TU.AmTr_v1.0_scaffold00264.4 evm_27.TU.AmTr_v1.0_scaffold00265.2 evm_27.TU.AmTr_v1.0_scaffold00269.4 evm_27.TU.AmTr_v1.0_scaffold00269.6 evm_27.TU.AmTr_v1.0_scaffold00271.2 evm_27.TU.AmTr_v1.0_scaffold00278.2 evm_27.TU.AmTr_v1.0_scaffold00280.1
evm_27.TU.AmTr_v1.0_scaffold00302.1 evm_27.TU.AmTr_v1.0_scaffold00309.1 evm_27.TU.AmTr_v1.0_scaffold00316.3 evm_27.TU.AmTr_v1.0_scaffold00322.2 evm_27.TU.AmTr_v1.0_scaffold00324.2 evm_27.TU.AmTr_v1.0_scaffold00325.1 evm_27.TU.AmTr_v1.0_scaffold00325.4 evm_27.TU.AmTr_v1.0_scaffold00328.2 evm_27.TU.AmTr_v1.0_scaffold00329.3 evm_27.TU.AmTr_v1.0_scaffold00334.2 evm_27.TU.AmTr_v1.0_scaffold00339.3 evm_27.TU.AmTr_v1.0_scaffold00339.5 evm_27.TU.AmTr_v1.0_scaffold00340.1 evm_27.TU.AmTr_v1.0_scaffold00340.3 evm_27.TU.AmTr_v1.0_scaffold00349.2 evm_27.TU.AmTr_v1.0_scaffold00349.3 evm_27.TU.AmTr_v1.0_scaffold00350.1 evm_27.TU.AmTr_v1.0_scaffold00352.1 evm_27.TU.AmTr_v1.0_scaffold00352.3 evm_27.TU.AmTr_v1.0_scaffold00355.2 evm_27.TU.AmTr_v1.0_scaffold00357.3 evm_27.TU.AmTr_v1.0_scaffold00361.1 evm_27.TU.AmTr_v1.0_scaffold00364.1 evm_27.TU.AmTr_v1.0_scaffold00366.1 evm_27.TU.AmTr_v1.0_scaffold00384.1
evm_27.TU.AmTr_v1.0_scaffold00384.2 evm_27.TU.AmTr_v1.0_scaffold00390.5 evm_27.TU.AmTr_v1.0_scaffold00391.1 evm_27.TU.AmTr_v1.0_scaffold00391.2 evm_27.TU.AmTr_v1.0_scaffold00393.1 evm_27.TU.AmTr_v1.0_scaffold00403.1 evm_27.TU.AmTr_v1.0_scaffold00405.1 evm_27.TU.AmTr_v1.0_scaffold00414.1 evm_27.TU.AmTr_v1.0_scaffold00425.1 evm_27.TU.AmTr_v1.0_scaffold00427.3 evm_27.TU.AmTr_v1.0_scaffold00427.4 evm_27.TU.AmTr_v1.0_scaffold00434.1 evm_27.TU.AmTr_v1.0_scaffold00440.1 evm_27.TU.AmTr_v1.0_scaffold00440.2 evm_27.TU.AmTr_v1.0_scaffold00453.1 evm_27.TU.AmTr_v1.0_scaffold00459.2 evm_27.TU.AmTr_v1.0_scaffold00486.3 evm_27.TU.AmTr_v1.0_scaffold00513.1 evm_27.TU.AmTr_v1.0_scaffold00530.1 evm_27.TU.AmTr_v1.0_scaffold00547.1 evm_27.TU.AmTr_v1.0_scaffold00549.1 evm_27.TU.AmTr_v1.0_scaffold00552.1 evm_27.TU.AmTr_v1.0_scaffold00557.1 evm_27.TU.AmTr_v1.0_scaffold00566.1 evm_27.TU.AmTr_v1.0_scaffold00585.2
evm_27.TU.AmTr_v1.0_scaffold00585.3 evm_27.TU.AmTr_v1.0_scaffold00588.2 evm_27.TU.AmTr_v1.0_scaffold00589.1 evm_27.TU.AmTr_v1.0_scaffold00606.2 evm_27.TU.AmTr_v1.0_scaffold00613.1 evm_27.TU.AmTr_v1.0_scaffold00626.1 evm_27.TU.AmTr_v1.0_scaffold00648.1 evm_27.TU.AmTr_v1.0_scaffold00667.1 evm_27.TU.AmTr_v1.0_scaffold00727.2 evm_27.TU.AmTr_v1.0_scaffold00779.1 evm_27.TU.AmTr_v1.0_scaffold00807.1 evm_27.TU.AmTr_v1.0_scaffold00855.1 evm_27.TU.AmTr_v1.0_scaffold00910.1 evm_27.TU.AmTr_v1.0_scaffold00934.1 evm_27.TU.AmTr_v1.0_scaffold00948.1 evm_27.TU.AmTr_v1.0_scaffold00981.1 evm_27.TU.AmTr_v1.0_scaffold00995.1 evm_27.TU.AmTr_v1.0_scaffold01006.1 evm_27.TU.AmTr_v1.0_scaffold01015.1 evm_27.TU.AmTr_v1.0_scaffold01034.1 evm_27.TU.AmTr_v1.0_scaffold01135.1 evm_27.TU.AmTr_v1.0_scaffold01168.1 evm_27.TU.AmTr_v1.0_scaffold01199.1 evm_27.TU.AmTr_v1.0_scaffold01243.1 evm_27.TU.AmTr_v1.0_scaffold01345.2
evm_27.TU.AmTr_v1.0_scaffold01409.1 evm_27.TU.AmTr_v1.0_scaffold01414.1 evm_27.TU.AmTr_v1.0_scaffold01583.1 evm_27.TU.AmTr_v1.0_scaffold01590.1 evm_27.TU.AmTr_v1.0_scaffold01624.1 evm_27.TU.AmTr_v1.0_scaffold01717.1 evm_27.TU.AmTr_v1.0_scaffold01729.1 evm_27.TU.AmTr_v1.0_scaffold01729.2 evm_27.TU.AmTr_v1.0_scaffold01742.1 evm_27.TU.AmTr_v1.0_scaffold01762.1 evm_27.TU.AmTr_v1.0_scaffold01905.1 evm_27.TU.AmTr_v1.0_scaffold01925.1 evm_27.TU.AmTr_v1.0_scaffold01989.1 evm_27.TU.AmTr_v1.0_scaffold02003.1 evm_27.TU.AmTr_v1.0_scaffold02071.2 evm_27.TU.AmTr_v1.0_scaffold02098.1 evm_27.TU.AmTr_v1.0_scaffold02154.1 evm_27.TU.AmTr_v1.0_scaffold02179.1 evm_27.TU.AmTr_v1.0_scaffold02293.1 evm_27.TU.AmTr_v1.0_scaffold02362.1 evm_27.TU.AmTr_v1.0_scaffold02363.1 evm_27.TU.AmTr_v1.0_scaffold02393.1 evm_27.TU.AmTr_v1.0_scaffold02405.1 evm_27.TU.AmTr_v1.0_scaffold02445.1 evm_27.TU.AmTr_v1.0_scaffold02449.1
evm_27.TU.AmTr_v1.0_scaffold02491.1 evm_27.TU.AmTr_v1.0_scaffold02578.1 evm_27.TU.AmTr_v1.0_scaffold02582.1 evm_27.TU.AmTr_v1.0_scaffold02607.1 evm_27.TU.AmTr_v1.0_scaffold02645.1 evm_27.TU.AmTr_v1.0_scaffold02647.1 evm_27.TU.AmTr_v1.0_scaffold02693.1 evm_27.TU.AmTr_v1.0_scaffold02740.1 evm_27.TU.AmTr_v1.0_scaffold02825.1 evm_27.TU.AmTr_v1.0_scaffold02838.1 evm_27.TU.AmTr_v1.0_scaffold02918.1 evm_27.TU.AmTr_v1.0_scaffold02925.1 evm_27.TU.AmTr_v1.0_scaffold03191.1 evm_27.TU.AmTr_v1.0_scaffold03313.1 evm_27.TU.AmTr_v1.0_scaffold03383.1 evm_27.TU.AmTr_v1.0_scaffold03422.1 evm_27.TU.AmTr_v1.0_scaffold03425.1 evm_27.TU.AmTr_v1.0_scaffold03475.1 evm_27.TU.AmTr_v1.0_scaffold03490.1 evm_27.TU.AmTr_v1.0_scaffold03505.1 evm_27.TU.AmTr_v1.0_scaffold03512.1 evm_27.TU.AmTr_v1.0_scaffold03530.1 evm_27.TU.AmTr_v1.0_scaffold03676.1 evm_27.TU.AmTr_v1.0_scaffold03836.2 evm_27.TU.AmTr_v1.0_scaffold03847.1
evm_27.TU.AmTr_v1.0_scaffold04113.1 evm_27.TU.AmTr_v1.0_scaffold04226.2 evm_27.TU.AmTr_v1.0_scaffold04264.1 evm_27.TU.AmTr_v1.0_scaffold04272.1 evm_27.TU.AmTr_v1.0_scaffold04288.1 evm_27.TU.AmTr_v1.0_scaffold04308.2 evm_27.TU.AmTr_v1.0_scaffold04407.1 evm_27.TU.AmTr_v1.0_scaffold04408.1 evm_27.TU.AmTr_v1.0_scaffold04480.1 evm_27.TU.AmTr_v1.0_scaffold04542.1 evm_27.TU.AmTr_v1.0_scaffold04600.1 evm_27.TU.AmTr_v1.0_scaffold04787.1 evm_27.TU.AmTr_v1.0_scaffold04829.1 evm_27.TU.AmTr_v1.0_scaffold04836.1 evm_27.TU.AmTr_v1.0_scaffold04872.1 evm_27.TU.AmTr_v1.0_scaffold05019.1 evm_27.TU.AmTr_v1.0_scaffold05077.1 evm_27.TU.AmTr_v1.0_scaffold05122.1 evm_27.TU.AmTr_v1.0_scaffold05197.1 evm_27.TU.AmTr_v1.0_scaffold05210.1 evm_27.TU.AmTr_v1.0_scaffold05347.1 evm_27.TU.AmTr_v1.0_scaffold05349.1 evm_27.TU.AmTr_v1.0_scaffold05413.1 evm_27.TU.AmTr_v1.0_scaffold05480.1 evm_27.TU.AmTr_v1.0_scaffold05516.1
evm_27.TU.AmTr_v1.0_scaffold05566.1 evm_27.TU.AmTr_v1.0_scaffold05635.2 evm_27.TU.AmTr_v1.0_scaffold05645.1
